Organism: Brenneria rubrifaciens. Proteins placed by automatic annotation (unreviewed entries).

Sub-pathway: S-adenosylmethioninamine from S-adenosyl-L-methionine
Step 1 of 1: adenosylmethionine decarboxylase (EC 4.1.1.50). Genes: speD (EH207_12130, A0A4P8QQ05), speD (EH207_13365, A0A4V1FA08)
  S-adenosyl-L-methionine + H(+) = S-adenosyl 3-(methylsulfanyl)propylamine + CO2 [RHEA:15981]

Pathway: S-adenosylmethioninamine biosynthesis (amine and polyamine biosynthesis) in Brenneria rubrifaciens.
